Organism: Homo sapiens
Evidence: text mining, prediction, high-throughput screens or automatic expansion of pathway diagrams; not curated as such by hand

Text-mined or predicted regulation:
Transcription factors without a cited paper, each regulates transcription of [this gene product]: CEBPA, CTCF, E2F4, EGR1, ESR1, ETS1, FOS, FOXA1, GATA3, HNF4A, TFAP2C, ZNF263 [PAZAR, DoRothEA confidence D]; SOX9 [ReMap, DoRothEA confidence D]

Target: ZNF282
Identifier: Q9UDV7
Protein name: Zinc finger protein 282